Biosynthesis of unsaturated fatty acids - Candidatus Nitrosoglobus terrae
KEGG pathway ntt01040
Organism: Candidatus Nitrosoglobus terrae (Prokaryotes > Bacteria > other Gammaproteobacteria > Nitrosoglobus)
Genes are placed on KEGG's reference pathway by orthology. The organism may not use every step.
Class: Metabolism > Lipid metabolism

[Reactions]
  Palmitoyl-CoA => Hexadecanoic acid. Palmitoyl-CoA + H2O <=> CoA + Hexadecanoic acid (R01274, EC 3.1.2.2, 3.1.2.-). Catalysed by acyl-CoA thioesterase I: TAO_0792.
  Stearoyl-CoA => Oleoyl-CoA. Stearoyl-CoA + 2 Ferrocytochrome b5 + Oxygen + 2 H+ <=> Oleoyl-CoA + 2 Ferricytochrome b5 + 2 H2O (R02222, EC 1.14.19.1). Catalysed by stearoyl-CoA desaturase (Delta-9 desaturase): TAO_0106.
  Palmitoyl-CoA => Palmitoleoyl-CoA. Palmitoyl-CoA + 2 Ferrocytochrome b5 + Oxygen + 2 H+ <=> Palmitoleoyl-CoA + 2 Ferricytochrome b5 + 2 H2O (R12173, EC 1.14.19.1). Catalysed by stearoyl-CoA desaturase (Delta-9 desaturase): TAO_0106.
